A KEGG organism pathway
Organism: Rhodoferax koreensis (Prokaryotes > Bacteria > Betaproteobacteria > Rhodoferax)
Genes are placed on KEGG's reference pathway by orthology. The organism may not use every step.

## Reaction sequence 1
(1) L-Serine <=> O-Acetyl-L-serine. L-Serine + Acetyl-CoA <=> O-Acetyl-L-serine + CoA (R00586, EC 2.3.1.30). Catalysed by serine O-acetyltransferase: RD110_09855, RD110_12875.
(2) O-Acetyl-L-serine + Hydrogen sulfide => L-Cysteine. O-Acetyl-L-serine + Hydrogen sulfide <=> L-Cysteine + Acetate (R00897, EC 2.5.1.47). Catalysed by cysteine synthase: RD110_24155.

## Reaction sequence 2 (genes listed for only part of it)
(1) L-Methionine => S-Adenosyl-L-methionine. Orthophosphate + Diphosphate + S-Adenosyl-L-methionine <=> ATP + L-Methionine + H2O (R00177, EC 2.5.1.6). Catalysed by S-adenosylmethionine synthetase: RD110_20765.
(2) S-Adenosyl-L-methionine => S-Adenosylmethioninamine. S-Adenosyl-L-methionine + H+ <=> S-Adenosylmethioninamine + CO2 (R00178, EC 4.1.1.50). Catalysed by S-adenosylmethionine decarboxylase: RD110_26490.
(3) S-Adenosylmethioninamine => 5'-Methylthioadenosine. S-Adenosylmethioninamine + Putrescine <=> 5'-Methylthioadenosine + Spermidine (R01920, EC 2.5.1.16). Catalysed by spermidine synthase: RD110_26520.
(4) 5'-Methylthioadenosine => 5-Methylthio-D-ribose. 5'-Methylthioadenosine + H2O <=> Adenine + 5-Methylthio-D-ribose (R01401, EC 3.2.2.9). Catalysed by adenosylhomocysteine nucleosidase: RD110_25210.
(5) 5-Methylthio-D-ribose => S-Methyl-5-thio-D-ribose 1-phosphate. Reaction R04143. No gene is listed for this step.
* Alternative to steps 4-5: 5'-Methylthioadenosine => S-Methyl-5-thio-D-ribose 1-phosphate. 5'-Methylthioadenosine + Orthophosphate <=> Adenine + S-Methyl-5-thio-D-ribose 1-phosphate (R01402, EC 2.4.2.28). Catalysed by purine-nucleoside/S-methyl-5'-thioadenosine phosphorylase / adenosine deaminase: RD110_06360.
(6) S-Methyl-5-thio-D-ribose 1-phosphate => S-Methyl-5-thio-D-ribulose 1-phosphate. Reaction R04420. No gene is listed for this step.
(7) S-Methyl-5-thio-D-ribulose 1-phosphate => 2,3-Diketo-5-methylthiopentyl-1-phosphate. Reaction R07392. No gene is listed for this step.
(8) 2,3-Diketo-5-methylthiopentyl-1-phosphate => 2-Hydroxy-3-keto-5-methylthiopentenyl-1-phosphate. Reaction R07393. No gene is listed for this step.
(9) 2-Hydroxy-3-keto-5-methylthiopentenyl-1-phosphate => 1,2-Dihydroxy-5-(methylthio)pent-1-en-3-one. 2-Hydroxy-3-keto-5-methylthiopentenyl-1-phosphate + H2O <=> 1,2-Dihydroxy-5-(methylthio)pent-1-en-3-one + Orthophosphate (R07394, EC 3.1.3.87). Catalysed by 2-hydroxy-3-keto-5-methylthiopentenyl-1-phosphate phosphatase: RD110_04565.
(10) 1,2-Dihydroxy-5-(methylthio)pent-1-en-3-one => 4-Methylthio-2-oxobutanoic acid. Reaction R07364. No gene is listed for this step.
(11) 4-Methylthio-2-oxobutanoic acid => L-Methionine. 4-Methylthio-2-oxobutanoic acid + L-Glutamate <=> L-Methionine + 2-Oxoglutarate (R07396, EC 2.6.1.57). Catalysed by aromatic-amino-acid transaminase: RD110_18405.

## Reaction sequence 3 (genes listed for only part of it)
(1) L-Aspartate => 4-Phospho-L-aspartate. ATP + L-Aspartate <=> ADP + 4-Phospho-L-aspartate (R00480, EC 2.7.2.4). Catalysed by aspartate kinase: RD110_10255.
(2) 4-Phospho-L-aspartate => L-Aspartate 4-semialdehyde. L-Aspartate 4-semialdehyde + Orthophosphate + NADP+ <=> 4-Phospho-L-aspartate + NADPH + H+ (R02291, EC 1.2.1.11). Catalysed by aspartate-semialdehyde dehydrogenase: RD110_07135.
(3) L-Aspartate 4-semialdehyde <=> L-Homoserine. L-Homoserine + NAD+ <=> L-Aspartate 4-semialdehyde + NADH + H+ (R01773, EC 1.1.1.3). Catalysed by homoserine dehydrogenase: RD110_07260. Alternatively: L-Homoserine + NADP+ <=> L-Aspartate 4-semialdehyde + NADPH + H+ (R01775, EC 1.1.1.3). Catalysed by homoserine dehydrogenase: RD110_07260.
(4) L-Homoserine <=> O-Succinyl-L-homoserine. Succinyl-CoA + L-Homoserine <=> CoA + O-Succinyl-L-homoserine (R01777, EC 2.3.1.46). Catalysed by homoserine O-acetyltransferase/O-succinyltransferase: RD110_26700, RD110_14970.
(5) O-Succinyl-L-homoserine => L-Cystathionine. Reaction R03260. No gene is listed for this step.
(6) From the product of step 3: L-Homoserine => O-Phospho-L-homoserine. Reaction R01771. No gene is listed for this step.
(7) O-Phospho-L-homoserine => L-Cystathionine. Reaction R13363. No gene is listed for this step.
(8) L-Cystathionine => L-Homocysteine. L-Cystathionine + H2O <=> L-Homocysteine + Ammonia + Pyruvate (R01286, EC 4.4.1.13). Catalysed by cysteine-S-conjugate beta-lyase: RD110_18185, RD110_23840.
(9) L-Homocysteine => L-Methionine. 5-Methyltetrahydrofolate + L-Homocysteine <=> Tetrahydrofolate + L-Methionine (R00946, EC 2.1.1.13). Catalysed by 5-methyltetrahydrofolate--homocysteine methyltransferase: RD110_00770, RD110_00890.

## Further reactions
* S-Adenosyl-L-homocysteine => S-Ribosyl-L-homocysteine. S-Adenosyl-L-homocysteine + H2O <=> S-Ribosyl-L-homocysteine + Adenine (R00194, EC 3.2.2.9). Catalysed by adenosylhomocysteine nucleosidase: RD110_25210.
* S-Adenosyl-L-homocysteine => L-Homocysteine. S-Adenosyl-L-homocysteine + H2O <=> Adenosine + L-Homocysteine (R00192, EC 3.13.2.1). Catalysed by adenosylhomocysteinase: RD110_23110.
* Methanethiol => L-Methionine. O-Acetyl-L-homoserine + Methanethiol <=> L-Methionine + Acetate (R00651, EC 2.5.1.49). Catalysed by O-acetylhomoserine (thiol)-lyase: RD110_14265, RD110_09525.
* 5'-Methylthioadenosine => 5'-S-Methyl-5'-thioinosine. 5'-Methylthioadenosine + H2O <=> 5'-S-Methyl-5'-thioinosine + Ammonia (R09660, EC 3.5.4.31). Catalysed by 5-methylthioadenosine/S-adenosylhomocysteine deaminase: RD110_20880.
* S-Inosyl-L-homocysteine => S-Adenosyl-L-homocysteine. S-Adenosyl-L-homocysteine + H2O <=> S-Inosyl-L-homocysteine + Ammonia (R00193, EC 3.5.4.28). Catalysed by 5-methylthioadenosine/S-adenosylhomocysteine deaminase: RD110_20880.
* L-Homoserine => O-Acetyl-L-homoserine. Acetyl-CoA + L-Homoserine <=> CoA + O-Acetyl-L-homoserine (R01776, EC 2.3.1.31). Catalysed by homoserine O-acetyltransferase/O-succinyltransferase: RD110_26700, RD110_14970.
* O-Acetyl-L-homoserine => L-Homocysteine. O-Acetyl-L-homoserine + Hydrogen sulfide <=> L-Homocysteine + Acetate (R01287, EC 2.5.1.49). Catalysed by O-acetylhomoserine (thiol)-lyase: RD110_14265, RD110_09525.
* O-Acetyl-L-homoserine => L-Homocysteine. O-Acetyl-L-homoserine + Thiosulfate + Thioredoxin + H+ <=> L-Homocysteine + Sulfite + Thioredoxin disulfide + Acetate (R02026). Catalysed by O-acetylhomoserine (thiol)-lyase: RD110_14265, RD110_09525.
* 2-Oxobutanoate <=> (S)-2-Aminobutanoate. (S)-2-Aminobutanoate + 2-Oxoglutarate <=> 2-Oxobutanoate + L-Glutamate (R10991, EC 2.6.1.42). Catalysed by branched-chain amino acid aminotransferase: RD110_01225.
* (S)-2-Aminobutanoate => gamma-L-Glutamyl-L-2-aminobutyrate. ATP + L-Glutamate + (S)-2-Aminobutanoate <=> ADP + Orthophosphate + gamma-L-Glutamyl-L-2-aminobutyrate (R10993, EC 6.3.2.2). Catalysed by glutamate---cysteine ligase: RD110_02915, RD110_05735.
* gamma-L-Glutamyl-L-2-aminobutyrate => Ophthalmate. ATP + gamma-L-Glutamyl-L-2-aminobutyrate + Glycine <=> ADP + Orthophosphate + Ophthalmate (R10994, EC 6.3.2.3). Catalysed by glutathione synthase: RD110_25265.
* L-Cysteine <=> Pyruvate. L-Cysteine + H2O <=> Hydrogen sulfide + Pyruvate + Ammonia (R00782, EC 4.4.1.13). Catalysed by cysteine-S-conjugate beta-lyase: RD110_18185, RD110_23840.
* 3-Sulfino-L-alanine => 3-Sulfinylpyruvate. 3-Sulfino-L-alanine + 2-Oxoglutarate <=> 3-Sulfinylpyruvate + L-Glutamate (R02619, EC 2.6.1.1). Catalysed by aspartate aminotransferase: RD110_23815, RD110_09710.
* Mercaptopyruvate => Pyruvate. Mercaptopyruvate + Thioredoxin <=> Hydrogen sulfide + Pyruvate + Thioredoxin disulfide (R03105, EC 2.8.1.2). Catalysed by thiosulfate/3-mercaptopyruvate sulfurtransferase: RD110_19955.
* L-Cysteine <=> Mercaptopyruvate. L-Cysteine + 2-Oxoglutarate <=> Mercaptopyruvate + Glutamate (R00896, EC 2.6.1.1). Catalysed by aspartate aminotransferase: RD110_23815, RD110_09710.
* L-Cysteate <=> 3-Sulfopyruvate. L-Cysteate + 2-Oxoglutarate <=> 3-Sulfopyruvate + L-Glutamate (R02433, EC 2.6.1.1). Catalysed by aspartate aminotransferase: RD110_23815, RD110_09710.
* L-Cystine => Thiocysteine. L-Cystine + H2O <=> Pyruvate + Ammonia + Thiocysteine (R02408, EC 4.4.1.13). Catalysed by cysteine-S-conjugate beta-lyase: RD110_18185, RD110_23840.
* O-Phospho-L-serine <=> 3-Phosphonooxypyruvate. O-Phospho-L-serine + 2-Oxoglutarate <=> 3-Phosphonooxypyruvate + L-Glutamate (R04173, EC 2.6.1.52). Catalysed by phosphoserine aminotransferase: RD110_07825.
* 3-Phosphonooxypyruvate <=> 3-Phospho-D-glycerate. 3-Phospho-D-glycerate + NAD+ <=> 3-Phosphonooxypyruvate + NADH + H+ (R01513, EC 1.1.1.95). Catalysed by D-3-phosphoglycerate dehydrogenase / 2-oxoglutarate reductase: RD110_09380, RD110_22630, RD110_00365, RD110_16055, RD110_21315.
* O-Phospho-L-serine => L-Cysteine. O-Phospho-L-serine + Hydrogen sulfide <=> L-Cysteine + Orthophosphate (R07274, EC 2.5.1.47). Catalysed by cysteine synthase: RD110_24155.
* 1-Aminocyclopropane-1-carboxylate => 2-Oxobutanoate. 1-Aminocyclopropane-1-carboxylate + H2O <=> 2-Oxobutanoate + Ammonia (R00997, EC 3.5.99.7). Catalysed by 1-aminocyclopropane-1-carboxylate deaminase: RD110_16790.
* O-Acetyl-L-serine => S-Sulfo-L-cysteine. O-Acetyl-L-serine + Thiosulfate <=> S-Sulfo-L-cysteine + Acetate (R03132, EC 2.5.1.144). Catalysed by S-sulfo-L-cysteine synthase (O-acetyl-L-serine-dependent): RD110_07500.
* (2R)-3-Sulfolactate <=> 3-Sulfopyruvate. (2R)-3-Sulfolactate + NAD+ <=> 3-Sulfopyruvate + NADH + H+ (R07136, EC 1.1.1.37). Catalysed by malate dehydrogenase: RD110_07205.

## Compounds on the reference map, across all species
S-Adenosyl-L-methionine; S-Adenosyl-L-homocysteine; Pyruvate; L-Alanine; L-Aspartate; Glutathione; Sulfate; L-Serine; L-Methionine; Sulfite; L-Cysteine; 2-Oxobutanoate; L-Homocysteine; 5'-Methylthioadenosine; 3-Phospho-D-glycerate; L-Homoserine; Hydrogen sulfide; Methanethiol; L-Aspartate 4-semialdehyde; L-Cystine; L-Cysteate; 3-Sulfino-L-alanine; D-Cysteine; Mercaptopyruvate; O-Acetyl-L-serine; O-Phospho-L-serine; O-Acetyl-L-homoserine; O-Phospho-L-homoserine; O-Succinyl-L-homoserine; S-Adenosylmethioninamine; 4-Methylthio-2-oxobutanoic acid; 1-Aminocyclopropane-1-carboxylate; L-Homocystine; Thiocysteine; Dehydroalanine; L-Cystathionine; (S)-2-Aminobutanoate; L-Methionine S-oxide; 4-Phospho-L-aspartate; 5-Methylthio-D-ribose; N-Formylmethionine; 3-Phosphonooxypyruvate; S-Inosyl-L-homocysteine; S-Ribosyl-L-homocysteine; S-Methyl-5-thio-D-ribose 1-phosphate; S-Methyl-5-thio-D-ribulose 1-phosphate; Nicotianamine; Aminoacyl-L-methionine; S-Glutathionyl-L-cysteine; 3-Sulfinylpyruvate; 3-Sulfopyruvate; 3-Mercaptolactate; S-Sulfo-L-cysteine; Ethylene; 3-(Methylthio)propanoate; Sulfur dioxide; 1-Deoxy-D-xylulose 5-phosphate; HSO3-; (S)-3-Sulfolactate; (2R)-3-Sulfolactate; 1,2-Dihydroxy-5-(methylthio)pent-1-en-3-one; 2,3-Diketo-5-methylthiopentyl-1-phosphate; 2-Hydroxy-3-keto-5-methylthiopentenyl-1-phosphate; N-Acyl-L-homoserine lactone; 5'-S-Methyl-5'-thioinosine; gamma-L-Glutamyl-L-2-aminobutyrate; Ophthalmate; S-Methyl-1-thio-D-xylulose 5-phosphate

This pathway is Cysteine and methionine metabolism - Rhodoferax koreensis.
KEGG pathway rhy00270
Class: Metabolism > Amino acid metabolism

Cysteine and methionine are sulfur-containing amino acids. Cysteine is synthesized from serine through different pathways in different organism groups. In bacteria and plants, cysteine is converted from serine (via acetylserine) by transfer of hydrogen sulfide. In animals, methionine-derived homocysteine is used as sulfur source and its condensation product with serine (cystathionine) is converted to cysteine. Cysteine is metabolized to pyruvate in multiple routes. Methionine is an essential amino acid, which animals cannot synthesize. In bacteria and plants, methionine is synthesized from aspartate. S-Adenosylmethionine (SAM), synthesized from methionine and ATP, is a methyl group donor in many important transfer reactions including DNA methylation for regulation of gene expression. SAM may also be used to regenerate methionine in the methionine salvage pathway.

## Modules complete in this genome
* Cysteine biosynthesis, serine => cysteine (M00021)

## Related pathways
* Glycolysis / Gluconeogenesis; Alanine, aspartate and glutamate metabolism; Glycine, serine and threonine metabolism; Valine, leucine and isoleucine biosynthesis; Taurine and hypotaurine metabolism; Glutathione metabolism; Pyruvate metabolism; Propanoate metabolism; Pantothenate and CoA biosynthesis; Terpenoid backbone biosynthesis; Sulfur metabolism
